Organism: Muricoccus pecuniae. Proteins placed by automatic annotation (unreviewed entries).

Sub-pathway: CDP-diacylglycerol from sn-glycerol 3-phosphate
Step 3 of 3: phosphatidate cytidylyltransferase (EC 2.7.7.41). Genes: FHS87_001474 (A0A840XY89)
  a 1,2-diacyl-sn-glycero-3-phosphate + CTP + H(+) = a CDP-1,2-diacyl-sn-glycerol + diphosphate [RHEA:16229]

Pathway: CDP-diacylglycerol biosynthesis (phospholipid metabolism) in Muricoccus pecuniae.
